MapMan bin: Chromatin organisation > DNA methylation > ROS1-mediated DNA demethylation > methylcytosine-specific DNA glycosylase (ROS1)
Species: Musa acuminata
Database: MapMan bin assignment (PLAZA 5.0)
Identifier: 12.5.3.1
Parent bin: Chromatin organisation > DNA methylation > ROS1-mediated DNA demethylation

Genes assigned to this bin (3):
- Ma10_g15530
- Ma10_g11430
- Ma03_g23980
